# Valine, leucine and isoleucine biosynthesis - Enterococcus devriesei
KEGG pathway ede00290
Organism: Enterococcus devriesei (Prokaryotes > Bacteria > Bacilli > Enterococcus)
Genes are placed on KEGG's reference pathway by orthology. The organism may not use every step.
Only part of this genome's gene assignments is listed here.
Class: Metabolism > Amino acid metabolism

Valine/isoleucine biosynthesis, pyruvate => valine / 2-oxobutanoate => isoleucine (module M00019, complete in this genome)
Step 1: Pyruvate => (S)-2-Acetolactate. (S)-2-Acetolactate + CO2 <=> 2 Pyruvate (R00226, EC 2.2.1.6). Catalysed by acetolactate synthase I/II/III large subunit: ilvB (AAEO79_07565), alsS (AAEO79_07895); acetolactate synthase I/III small subunit: ilvN (AAEO79_07560).
Step 2: (S)-2-Acetolactate <=> 3-Hydroxy-3-methyl-2-oxobutanoic acid (R05071, EC 1.1.1.86). Catalysed by ketol-acid reductoisomerase: ilvC (AAEO79_07555).
Step 3: 3-Hydroxy-3-methyl-2-oxobutanoic acid <=> (R)-2,3-Dihydroxy-3-methylbutanoate. (R)-2,3-Dihydroxy-3-methylbutanoate + NADP+ <=> 3-Hydroxy-3-methyl-2-oxobutanoic acid + NADPH + H+ (R04440, EC 1.1.1.86). Catalysed by ketol-acid reductoisomerase: ilvC.
Alternative to steps 2-3: (S)-2-Acetolactate => (R)-2,3-Dihydroxy-3-methylbutanoate. (R)-2,3-Dihydroxy-3-methylbutanoate + NADP+ <=> (S)-2-Acetolactate + NADPH + H+ (R04439, EC 1.1.1.86). Catalysed by ketol-acid reductoisomerase: ilvC.
Step 4: (R)-2,3-Dihydroxy-3-methylbutanoate => 3-Methyl-2-oxobutanoic acid. (R)-2,3-Dihydroxy-3-methylbutanoate <=> 3-Methyl-2-oxobutanoic acid + H2O (R04441, EC 4.2.1.9). Catalysed by dihydroxy-acid dehydratase: ilvD (AAEO79_07570).
Step 5: 3-Methyl-2-oxobutanoic acid => L-Valine. L-Valine + 2-Oxoglutarate <=> 3-Methyl-2-oxobutanoic acid + L-Glutamate (R01214, EC 2.6.1.42). Catalysed by branched-chain amino acid aminotransferase: AAEO79_06385.
Step 6: New starting compound: 2-Oxobutanoate => (S)-2-Aceto-2-hydroxybutanoate. Pyruvate + 2-Oxobutanoate <=> (S)-2-Aceto-2-hydroxybutanoate + CO2 (R08648, EC 2.2.1.6). Catalysed by acetolactate synthase I/II/III large subunit: ilvB, alsS; acetolactate synthase I/III small subunit: ilvN.
Step 7: (S)-2-Aceto-2-hydroxybutanoate <=> (R)-3-Hydroxy-3-methyl-2-oxopentanoate (R05069, EC 1.1.1.86). Catalysed by ketol-acid reductoisomerase: ilvC.
Step 8: (R)-3-Hydroxy-3-methyl-2-oxopentanoate <=> (R)-2,3-Dihydroxy-3-methylpentanoate. (R)-2,3-Dihydroxy-3-methylpentanoate + NADP+ <=> (R)-3-Hydroxy-3-methyl-2-oxopentanoate + NADPH + H+ (R05068, EC 1.1.1.86). Catalysed by ketol-acid reductoisomerase: ilvC.
Step 9: (R)-2,3-Dihydroxy-3-methylpentanoate => (S)-3-Methyl-2-oxopentanoic acid. (R)-2,3-Dihydroxy-3-methylpentanoate <=> (S)-3-Methyl-2-oxopentanoic acid + H2O (R05070, EC 4.2.1.9). Catalysed by dihydroxy-acid dehydratase: ilvD.
Step 10: (S)-3-Methyl-2-oxopentanoic acid => L-Isoleucine. L-Isoleucine + 2-Oxoglutarate <=> (S)-3-Methyl-2-oxopentanoic acid + L-Glutamate (R02199, EC 2.6.1.42). Catalysed by branched-chain amino acid aminotransferase: AAEO79_06385.

Leucine biosynthesis, 2-oxoisovalerate => 2-oxoisocaproate (module M00432, complete in this genome)
Step 1: 3-Methyl-2-oxobutanoic acid + Acetyl-CoA => alpha-Isopropylmalate. alpha-Isopropylmalate + CoA <=> Acetyl-CoA + 3-Methyl-2-oxobutanoic acid + H2O (R01213, EC 2.3.3.13). Catalysed by 2-isopropylmalate synthase: AAEO79_09925.
Step 2: alpha-Isopropylmalate <=> (2R,3S)-3-Isopropylmalate. alpha-Isopropylmalate <=> 2-Isopropylmaleate + H2O (R03968, EC 4.2.1.33). Catalysed by 3-isopropylmalate/(R)-2-methylmalate dehydratase large subunit: leuC (AAEO79_09935); 3-isopropylmalate/(R)-2-methylmalate dehydratase small subunit: leuD (AAEO79_09940). Then: (2R,3S)-3-Isopropylmalate <=> 2-Isopropylmaleate + H2O (R04001, EC 4.2.1.33). Catalysed by 3-isopropylmalate/(R)-2-methylmalate dehydratase large subunit: leuC; 3-isopropylmalate/(R)-2-methylmalate dehydratase small subunit: leuD.
Step 3: (2R,3S)-3-Isopropylmalate => 4-Methyl-2-oxopentanoate. (2R,3S)-3-Isopropylmalate + NAD+ <=> (2S)-2-Isopropyl-3-oxosuccinate + NADH + H+ (R04426, EC 1.1.1.85). Catalysed by 3-isopropylmalate dehydrogenase: leuB (AAEO79_09930). Then: 4-Methyl-2-oxopentanoate + CO2 <=> (2S)-2-Isopropyl-3-oxosuccinate (R01652). Non-enzymatic.

Isoleucine biosynthesis, pyruvate => 2-oxobutanoate (module M00535, partly present)
Step 1: Pyruvate => (R)-2-Methylmalate. Reaction R07399.
Step 2: (R)-2-Methylmalate => 2-Methylmaleate. (R)-2-Methylmalate <=> 2-Methylmaleate + H2O (R03896, EC 4.2.1.35). Catalysed by 3-isopropylmalate/(R)-2-methylmalate dehydratase large subunit: leuC; 3-isopropylmalate/(R)-2-methylmalate dehydratase small subunit: leuD.
Step 3: 2-Methylmaleate => D-erythro-3-Methylmalate. 2-Methylmaleate + H2O <=> D-erythro-3-Methylmalate (R03898, EC 4.2.1.35). Catalysed by 3-isopropylmalate/(R)-2-methylmalate dehydratase large subunit: leuC; 3-isopropylmalate/(R)-2-methylmalate dehydratase small subunit: leuD.
Step 4: D-erythro-3-Methylmalate => 2-Oxobutanoate. 2-Oxobutanoate + CO2 + NADH + H+ <=> D-erythro-3-Methylmalate + NAD+ (R00994, EC 1.1.1.85). Catalysed by 3-isopropylmalate dehydrogenase: leuB.

Further reactions
L-Threonine => 2-Oxobutanoate. L-Threonine <=> 2-Oxobutanoate + Ammonia (R00996, EC 4.3.1.19). Catalysed by threonine dehydratase: tdcB (AAEO79_07190), ilvA (AAEO79_07550).
L-Leucine <=> 4-Methyl-2-oxopentanoate. L-Leucine + 2-Oxoglutarate <=> 4-Methyl-2-oxopentanoate + L-Glutamate (R01090, EC 2.6.1.42). Catalysed by branched-chain amino acid aminotransferase: AAEO79_06385.

Modules complete in this genome
Valine/isoleucine biosynthesis, pyruvate => valine / 2-oxobutanoate => isoleucine (M00019)
Isoleucine biosynthesis, threonine => 2-oxobutanoate => isoleucine (M00570)
Leucine biosynthesis, 2-oxoisovalerate => 2-oxoisocaproate (M00432)
